# Biotin metabolism - Candidatus Planktophila versatilis
KEGG pathway pvs00780
Organism: Candidatus Planktophila versatilis (Prokaryotes > Bacteria > Actinomycetota > Planktophila)
Genes are placed on KEGG's reference pathway by orthology. The organism may not use every step.
Class: Metabolism > Metabolism of cofactors and vitamins

## Reactions
* Malonyl-[acp] methyl ester => 3-Ketoglutaryl-[acp] methyl ester. Malonyl-[acp] methyl ester + Malonyl-[acyl-carrier protein] <=> 3-Ketoglutaryl-[acp] methyl ester + CO2 + Acyl-carrier protein (R10115, EC 2.3.1.179). Catalysed by 3-oxoacyl-[acyl-carrier-protein] synthase II: A1sIA79_01735.
* 3-Ketoglutaryl-[acp] methyl ester => 3-Hydroxyglutaryl-[acp] methyl ester. 3-Ketoglutaryl-[acp] methyl ester + NADPH + H+ <=> 3-Hydroxyglutaryl-[acp] methyl ester + NADP+ (R10116, EC 1.1.1.100). Catalysed by 3-oxoacyl-[acyl-carrier protein] reductase: A1sIA79_04700, A1sIA79_02970, A1sIA79_00930, A1sIA79_05305.
* Glutaryl-[acp] methyl ester => 3-Ketopimeloyl-[acp] methyl ester. Glutaryl-[acp] methyl ester + Malonyl-[acyl-carrier protein] <=> 3-Ketopimeloyl-[acp] methyl ester + CO2 + Acyl-carrier protein (R10119, EC 2.3.1.179). Catalysed by 3-oxoacyl-[acyl-carrier-protein] synthase II: A1sIA79_01735.
* 3-Ketopimeloyl-[acp] methyl ester => 3-Hydroxypimeloyl-[acp] methyl ester. 3-Ketopimeloyl-[acp] methyl ester + NADPH + H+ <=> 3-Hydroxypimeloyl-[acp] methyl ester + NADP+ (R10120, EC 1.1.1.100). Catalysed by 3-oxoacyl-[acyl-carrier protein] reductase: A1sIA79_04700, A1sIA79_02970, A1sIA79_00930, A1sIA79_05305.
* Biotin => Biotinyl-5'-AMP. ATP + Biotin <=> Diphosphate + Biotinyl-5'-AMP (R01074, EC 6.3.4.15). Catalysed by BirA family transcriptional regulator, biotin operon repressor / biotin---[acetyl-CoA-carboxylase] ligase: A1sIA79_05055.
* Biotinyl-5'-AMP => Holo-[carboxylase]. Biotinyl-5'-AMP + Apo-[carboxylase] <=> AMP + Holo-[carboxylase] (R05145, EC 6.3.4.15). Catalysed by BirA family transcriptional regulator, biotin operon repressor / biotin---[acetyl-CoA-carboxylase] ligase: A1sIA79_05055.
